One subsystem of Minicystis-rosea (paromita98/RECONSTRUCTION-OF-GENOME-SCALE-METABOLIC-MODEL), a genome-scale metabolic model of Minicystis rosea: 3 reactions and 3 genes.

1. L-histidine ammonia-lyase (urocanate-forming), EC 4.3.1.3
   L-Histidine → NH3 + Urocanate  (cytosol)
   Genes: NZ_CP016211_1_6618195_6619724

2. 4,5-Dihydro-4-oxo-5-imidazolepropanoate hydro-lyase, EC 4.2.1.49
   H2O + Urocanate → H+ + 4-Imidazolone-5-propanoate  (cytosol)
   Genes: NZ_CP016211_1_9913608_9911959

3. 4-imidazolone-5-propanoate amidohydrolase, EC 3.5.2.7
   H+ + H2O + 4-Imidazolone-5-propanoate → N-Formimino-L-glutamate  (cytosol)
   Genes: NZ_CP016211_1_4676024_4674999

Genes: NZ_CP016211_1_6618195_6619724, NZ_CP016211_1_4676024_4674999, NZ_CP016211_1_9913608_9911959

Subsystem: L-histidine degradation II